Lipid IV(A) biosynthesis in Legionella bozemanae

Class: Glycolipid biosynthesis. Proteins placed by automatic annotation (unreviewed entries).

Sub-pathway: lipid IV(A) from (3R)-3-hydroxytetradecanoyl-[acyl-carrier-protein] and UDP-N-acetyl-alpha-D-glucosamine
Step 1 of 6: acyl-[acyl-carrier-protein]--UDP-N-acetylglucosamine O-acyltransferase (EC 2.3.1.129). Genes: lpxA_1 (Lboz_0915, A0A0W0RUX2)
  a (3R)-hydroxyacyl-[ACP] + UDP-N-acetyl-alpha-D-glucosamine = a UDP-3-O-[(3R)-3-hydroxyacyl]-N-acetyl-alpha-D-glucosamine + holo-[ACP] [RHEA:67812]
Step 2 of 6: UDP-3-O-acyl-N-acetylglucosamine deacetylase (EC 3.5.1.108). Genes: lpxC (Lboz_0978, A0A0W0RUZ4)
  a UDP-3-O-[(3R)-3-hydroxyacyl]-N-acetyl-alpha-D-glucosamine + H2O = a UDP-3-O-[(3R)-3-hydroxyacyl]-alpha-D-glucosamine + acetate [RHEA:67816]
Step 4 of 6: UDP-2,3-diacylglucosamine diphosphatase (EC 3.6.1.54). Genes: lpxH (Lboz_0064, A0A0W0S3C1)
  UDP-2-N,3-O-bis[(3R)-3-hydroxytetradecanoyl]-alpha-D-glucosamine + H2O = 2-N,3-O-bis[(3R)-3-hydroxytetradecanoyl]-alpha-D-glucosaminyl 1-phosphate + UMP + 2 H(+) [RHEA:25213]
Step 6 of 6: tetraacyldisaccharide 4'-kinase (EC 2.7.1.130). Genes: lpxK_2 (Lboz_1500, A0A0W0RSM6)
  a lipid A disaccharide + ATP = a lipid IVA + ADP + H(+) [RHEA:67840]
